7,8-dihydroneopterin triphosphate biosynthesis in Marinobacter nitratireducens

Class: Cofactor biosynthesis. Proteins placed by automatic annotation (unreviewed entries).

Sub-pathway: 7,8-dihydroneopterin triphosphate from GTP
Step 1 of 1: GTP cyclohydrolase I (EC 3.5.4.16). Genes: folE (D777_00070, A0A072N743)
  GTP + H2O = 7,8-dihydroneopterin 3'-triphosphate + formate + H(+) [RHEA:17473]
